Redox homeostasis > thiol-based redox regulation > thioredoxin activities > Z-type thioredoxin
Pisum sativum, MapMan bin assignment (PLAZA 5.0)

Identifier: 10.4.3.7
Parent bin: Redox homeostasis > thiol-based redox regulation > thioredoxin activities

Genes assigned to this bin (1):
- Psat5g221760
